L-leucine degradation in Trichoderma arundinaceum

Class: Amino-acid degradation. Proteins placed by automatic annotation (unreviewed entries).

Sub-pathway: (S)-3-hydroxy-3-methylglutaryl-CoA from 3-isovaleryl-CoA
Step 2 of 3: methylcrotonoyl-CoA carboxylase (EC 6.4.1.4). Genes: TARUN_10309 (A0A395N7E6)
  3-methylbut-2-enoyl-CoA + hydrogencarbonate + ATP = 3-methyl-(2E)-glutaconyl-CoA + ADP + phosphate + H(+) [RHEA:13589]
